Lipoate biosynthesis in Paludibacterium paludis BCRC 80514

Genome GCF_018802605.1 (Betaproteobacteria); 2 of 3 orthologous groups present.

- LipA, Lipoate synthase (COG0320; EC 2.8.1.8): JNO50_RS07970 (WP_189534574.1, 315 aa)
- LipB, Lipoate-protein ligase B (COG0321; EC 2.3.1.181): JNO50_RS07965 (WP_189534576.1, 209 aa)
Not found in this genome: LplA (COG0095)
